Organism: Pontivivens insulae. Proteins placed by automatic annotation (unreviewed entries).

Sub-pathway: glycine from L-serine
Step 1 of 1: glycine hydroxymethyltransferase (EC 2.1.2.1). Genes: glyA2 (POI8812_02782, A0A2R8ADZ1)
  (6R)-5,10-methylene-5,6,7,8-tetrahydrofolate + glycine + H2O = (6S)-5,6,7,8-tetrahydrofolate + L-serine [RHEA:15481]

Pathway: glycine biosynthesis (amino-acid biosynthesis) in Pontivivens insulae.
